Gut microbiome atlas model msp_1239: Valine, leucine and isoleucine degradation
Organism: unclassified Christensenellaceae-Catabacteriaceae (metagenomic species pangenome msp_1239)
3 reactions.
The model file names no subsystems; reactions are grouped by the subsystem or pathway that their identifiers have in BiGG, VMH, KEGG or MetaCyc, so a group may be only a fragment of its pathway.

1. Propanoyl-CoA:acetyl-CoA C-acyltransferase, EC 2.3.1.16
   CoA + 2-Methylacetoacetyl-CoA -> Acetyl-CoA + Propionyl-CoA  (cytosol)

2. (S)-Methylmalonate semialdehyde:NAD+ oxidoreductase, EC 1.2.1.3
   H2O + NAD + 3-Oxo-2-methylpropanoate -> NADH + 2 H+ + Methylmalonate  (cytosol)

3. 3-Methylcrotonoyl-CoA:carbon-dioxide ligase (ADP-forming), EC 6.4.1.4
   ATP + H2CO3 + Dimethylacryloyl-CoA <-> ADP + Phosphate + H+ + 3-Methylglutaconyl-CoA  (cytosol)